MapMan bin: Vesicle trafficking > post-Golgi trafficking > target membrane fusion > membrane fusion complexes > R-type SNARE longin components > YKT6-group component
Species: Cucumis sativus L.
Database: MapMan bin assignment (PLAZA 5.0)
Identifier: 22.3.5.1.5.2
Parent bin: Vesicle trafficking > post-Golgi trafficking > target membrane fusion > membrane fusion complexes > R-type SNARE longin components

Genes assigned to this bin (1):
- CsaV3_1G028720
